Pathway: Pantothenate and CoA biosynthesis - Bifidobacterium coryneforme
KEGG pathway bcor00770
Organism: Bifidobacterium coryneforme (Prokaryotes > Bacteria > Actinomycetota > Bifidobacterium)
Projected from a reference pathway through KEGG orthologs, so not all of it need apply to this organism.
Class: Metabolism > Metabolism of cofactors and vitamins

[Coenzyme A biosynthesis, pantothenate => CoA (module M00120, partly present)]
(1) Pantothenate => D-4'-Phosphopantothenate. ATP + Pantothenate <=> ADP + D-4'-Phosphopantothenate (R03018, EC 2.7.1.33). Catalysed by type III pantothenate kinase: BCOR_1039.
(2) D-4'-Phosphopantothenate => (R)-4'-Phosphopantothenoyl-L-cysteine. Reaction R04230 or R04231. No gene is listed for this step.
(3) (R)-4'-Phosphopantothenoyl-L-cysteine => Pantetheine 4'-phosphate. Reaction R03269. No gene is listed for this step.
(4) Pantetheine 4'-phosphate <=> Dephospho-CoA. ATP + Pantetheine 4'-phosphate <=> Diphosphate + Dephospho-CoA (R03035, EC 2.7.7.3). Catalysed by pantetheine-phosphate adenylyltransferase: BCOR_0288.
(5) Dephospho-CoA => CoA. ATP + Dephospho-CoA <=> ADP + CoA (R00130, EC 2.7.1.24). Catalysed by dephospho-CoA kinase: BCOR_0793.

[Further reactions]
- 2-Dehydropantoate <=> (R)-Pantoate. (R)-Pantoate + NADP+ <=> 2-Dehydropantoate + NADPH + H+ (R02472, EC 1.1.1.169). Catalysed by 2-dehydropantoate 2-reductase: BCOR_0124.
- L-Valine <=> 3-Methyl-2-oxobutanoic acid. L-Valine + 2-Oxoglutarate <=> 3-Methyl-2-oxobutanoic acid + L-Glutamate (R01214, EC 2.6.1.42). Catalysed by branched-chain amino acid aminotransferase: BCOR_0740.
- Pyruvate => (S)-2-Acetolactate. (S)-2-Acetolactate + CO2 <=> 2 Pyruvate (R00226, EC 2.2.1.6). Catalysed by acetolactate synthase I/II/III large subunit: BCOR_0283; acetolactate synthase I/III small subunit: BCOR_0282.
- (S)-2-Acetolactate => (R)-2,3-Dihydroxy-3-methylbutanoate. (R)-2,3-Dihydroxy-3-methylbutanoate + NADP+ <=> (S)-2-Acetolactate + NADPH + H+ (R04439, EC 1.1.1.86). Catalysed by ketol-acid reductoisomerase: BCOR_0005.
- (R)-2,3-Dihydroxy-3-methylbutanoate => 3-Methyl-2-oxobutanoic acid. (R)-2,3-Dihydroxy-3-methylbutanoate <=> 3-Methyl-2-oxobutanoic acid + H2O (R04441, EC 4.2.1.9). Catalysed by dihydroxy-acid dehydratase: BCOR_0951.
- Pantetheine => Pantetheine 4'-phosphate. ATP + Pantetheine <=> ADP + Pantetheine 4'-phosphate (R02971, EC 2.7.1.33). Catalysed by type III pantothenate kinase: BCOR_1039.
- N-((R)-Pantothenoyl)-L-cysteine => (R)-4'-Phosphopantothenoyl-L-cysteine. ATP + N-((R)-Pantothenoyl)-L-cysteine <=> ADP + (R)-4'-Phosphopantothenoyl-L-cysteine (R04391, EC 2.7.1.33). Catalysed by type III pantothenate kinase: BCOR_1039.

[Modules complete in this genome]
- Valine/isoleucine biosynthesis, pyruvate => valine / 2-oxobutanoate => isoleucine (M00019)
